Pyrimidine biosynthesis in Stappia indica PHM037

Genome GCF_009789575.1 (Alphaproteobacteria); 10 of 10 orthologous groups present.

- PyrB, Asparta (COG0540; Hte carbamoyltransferase, catalytic subunit): GH266_RS03505 (WP_158192660.1, 318 aa)
- PyrC, Dihydroorotase (COG0418; EC 3.5.2.3): GH266_RS09035 (WP_158193609.1, 349 aa)
- AllB, Dihydroorotase (COG0044; EC 3.5.2.3): GH266_RS03510 (WP_158192661.1, 431 aa), GH266_RS03915 (WP_158192733.1, 469 aa), GH266_RS13990 (WP_158194371.1, 485 aa), GH266_RS16085 (WP_158194730.1, 457 aa)
- PyrD, Dihydroorotate dehydrogenase (COG0167; EC 1.3.5.2): GH266_RS09045 (WP_158193610.1, 314 aa), GH266_RS13950 (WP_158194363.1, 436 aa), GH266_RS19165 (WP_158195257.1, 370 aa)
- PyrE, Orotate phosphoribosyltransferase (COG0461; EC 2.4.2.10): GH266_RS05180 (WP_158192949.1, 231 aa)
- PyrF, Orotidine-5'-phosphate decarboxylase (COG0284; EC 4.1.1.23): GH266_RS13690 (WP_158194320.1, 249 aa)
- Adk, Adenylate kinase (COG0563; EC 2.7.4.3): GH266_RS04710 (WP_158192876.1, 198 aa), GH266_RS12325 (WP_036589140.1, 189 aa), GH266_RS21885 (WP_244953734.1, 191 aa)
- PyrH, Uridylate kinase (COG0528; EC 2.7.4.22): GH266_RS01765 (WP_158192363.1, 239 aa)
- Ndk, Nucleoside diphosphate kinase (COG0105; EC 2.7.4.6): GH266_RS02330 (WP_067215500.1, 140 aa)
- PyrG, CTP synthase (UTP-ammonia lyase) (COG0504; EC 6.3.4.2): GH266_RS01650 (WP_158192342.1, 542 aa)
